MapMan bin: Vesicle trafficking > post-Golgi trafficking > vesicle tethering > Golgin-mediated tethering > golgin (GC2)
Species: Carica papaya
Database: MapMan bin assignment (PLAZA 5.0)
Identifier: 22.3.4.10.4
Parent bin: Vesicle trafficking > post-Golgi trafficking > vesicle tethering > Golgin-mediated tethering

Genes assigned to this bin (1):
- Cpa.g.sc3.408
